Organism: Nonlabens tegetincola. Proteins placed by automatic annotation (unreviewed entries).

Member: dTDP-4-dehydrorhamnose 3,5-epimerase (EC 5.1.3.13). Genes: JCM19294_2733 (A0A090QKB5)
  dTDP-4-dehydro-6-deoxy-alpha-D-glucose = dTDP-4-dehydro-beta-L-rhamnose [RHEA:16969]
Member: dTDP-4-dehydrorhamnose reductase (EC 1.1.1.133). Genes: JCM19294_2732 (A0A090PYV8)
  dTDP-beta-L-rhamnose + NADP(+) = dTDP-4-dehydro-beta-L-rhamnose + NADPH + H(+) [RHEA:21796]

Pathway: dTDP-L-rhamnose biosynthesis (carbohydrate biosynthesis) in Nonlabens tegetincola.
